A KEGG organism pathway
Organism: Xanthomonas hydrangeae (Prokaryotes > Bacteria > other Gammaproteobacteria > Xanthomonas)
Derived from the reference map by orthology, which does not show that the pathway is active here.

[Reaction sequence 1 (genes listed for only part of it)]
1. Acetyl-CoA <=> Acetoacetyl-CoA. 2 Acetyl-CoA <=> CoA + Acetoacetyl-CoA (R00238, EC 2.3.1.9). Catalysed by acetyl-CoA C-acetyltransferase: fadI (LMG31886_02310), thlA (LMG31886_29760).
2. Acetoacetyl-CoA + Acetyl-CoA => (S)-3-Hydroxy-3-methylglutaryl-CoA. Reaction R01978. No gene is listed for this step.
3. (S)-3-Hydroxy-3-methylglutaryl-CoA => Acetoacetate + Acetyl-CoA. (S)-3-Hydroxy-3-methylglutaryl-CoA <=> Acetyl-CoA + Acetoacetate (R01360, EC 4.1.3.4). Catalysed by hydroxymethylglutaryl-CoA lyase: liuE (LMG31886_24530).
4. Acetoacetate <=> (R)-3-Hydroxybutanoate. (R)-3-Hydroxybutanoate + NAD+ <=> Acetoacetate + NADH + H+ (R01361, EC 1.1.1.30). Catalysed by 3-hydroxybutyrate dehydrogenase: bdhA (LMG31886_20010).
5. From the product of step 3: Acetoacetate => Acetone. Reaction R01366. No gene is listed for this step.

[Further reactions]
- Succinate semialdehyde => Succinate. Succinate semialdehyde + NAD+ + H2O <=> Succinate + NADH + H+ (R00713, EC 1.2.1.16). Catalysed by succinate-semialdehyde dehydrogenase / glutarate-semialdehyde dehydrogenase: sad (LMG31886_18290).
- Succinate semialdehyde => Succinate. Succinate semialdehyde + NADP+ + H2O <=> Succinate + NADPH + H+ (R00714, EC 1.2.1.16, 1.2.1.79). Catalysed by succinate-semialdehyde dehydrogenase / glutarate-semialdehyde dehydrogenase: sad.
- Acetoacetate <=> Acetoacetyl-CoA. Succinyl-CoA + Acetoacetate <=> Succinate + Acetoacetyl-CoA (R00410, EC 2.8.3.5). Catalysed by 3-oxoacid CoA-transferase subunit A: scoA (LMG31886_36690); 3-oxoacid CoA-transferase subunit B: scoB (LMG31886_36680).
- Succinate <=> Fumarate. Quinone + Succinate <=> Hydroquinone + Fumarate (R02164, EC 1.3.5.1). Catalysed by succinate dehydrogenase flavoprotein subunit: sdhA (LMG31886_20330); succinate dehydrogenase iron-sulfur subunit: sdhB (LMG31886_20350); succinate dehydrogenase cytochrome b subunit: sdhC (LMG31886_20310); succinate dehydrogenase membrane anchor subunit: LMG31886_20320.
- Pyruvate => (S)-2-Acetolactate. (S)-2-Acetolactate + CO2 <=> 2 Pyruvate (R00226, EC 2.2.1.6). Catalysed by acetolactate synthase I/II/III large subunit: ilvG (LMG31886_09180); acetolactate synthase II small subunit: LMG31886_09170.
- Crotonoyl-CoA => Butanoyl-CoA. Butanoyl-CoA + NAD+ <=> Crotonoyl-CoA + NADH + H+ (R01171, EC 1.3.1.44). Catalysed by enoyl-[acyl-carrier protein] reductase / trans-2-enoyl-CoA reductase (NAD+): fabV (LMG31886_01270).
- Crotonoyl-CoA <=> (S)-3-Hydroxybutanoyl-CoA. (S)-3-Hydroxybutanoyl-CoA <=> Crotonoyl-CoA + H2O (R03026, EC 4.2.1.150, 4.2.1.17). Catalysed by short-chain-enoyl-CoA hydratase: crt_1 (LMG31886_27440); 3-hydroxyacyl-CoA dehydrogenase / enoyl-CoA hydratase / 3-hydroxybutyryl-CoA epimerase: fadJ (LMG31886_30080).
- (S)-3-Hydroxybutanoyl-CoA <=> Acetoacetyl-CoA. (S)-3-Hydroxybutanoyl-CoA + NAD+ <=> Acetoacetyl-CoA + NADH + H+ (R01975, EC 1.1.1.35). Catalysed by 3-hydroxyacyl-CoA dehydrogenase / enoyl-CoA hydratase / 3-hydroxybutyryl-CoA epimerase: fadJ; 3-hydroxyacyl-CoA dehydrogenase: fadN (LMG31886_23030).
- (S)-3-Hydroxybutanoyl-CoA <=> (R)-3-Hydroxybutanoyl-CoA (R03276, EC 5.1.2.3). Catalysed by 3-hydroxyacyl-CoA dehydrogenase / enoyl-CoA hydratase / 3-hydroxybutyryl-CoA epimerase: fadJ.
- (R)-3-Hydroxybutanoyl-CoA <=> Acetoacetyl-CoA. (R)-3-Hydroxybutanoyl-CoA + NADP+ <=> Acetoacetyl-CoA + NADPH + H+ (R01977, EC 1.1.1.36). Catalysed by acetoacetyl-CoA reductase: phaB_1 (LMG31886_08870), phaB_2 (LMG31886_18700).
- (R)-3-Hydroxybutanoyl-CoA <=> Poly-beta-hydroxybutyrate. n (R)-3-Hydroxybutanoyl-CoA <=> Poly-beta-hydroxybutyrate + n CoA (R04254, EC 2.3.1.304). Catalysed by poly[(R)-3-hydroxyalkanoate] polymerase subunit PhaC: phaC (LMG31886_20040); poly[(R)-3-hydroxyalkanoate] polymerase subunit PhaE: LMG31886_20030.
- Poly-beta-hydroxybutyrate <=> (R)-3-((R)-3-Hydroxybutanoyloxy)butanoate. Poly-beta-hydroxybutyrate + H2O <=> Poly[(R)-3-hydroxybutanoate]x + (R)-3-((R)-3-Hydroxybutanoyloxy)butanoate (R05118, EC 3.1.1.75). Catalysed by poly(3-hydroxybutyrate) depolymerase: LMG31886_29120.
- 2-Hydroxyglutarate <=> 2-Hydroxyglutaryl-CoA. Acetyl-CoA + 2-Hydroxyglutarate <=> Acetate + 2-Hydroxyglutaryl-CoA (R04000, EC 2.8.3.12). Catalysed by glutaconate CoA-transferase, subunit A: catI (LMG31886_04110); glutaconate CoA-transferase, subunit B: catJ (LMG31886_04120).
- Succinyl-CoA <=> Succinate. Succinyl-CoA + Acetate <=> Acetyl-CoA + Succinate (R10343, EC 2.8.3.18). Catalysed by succinyl-CoA:acetate CoA-transferase: LMG31886_06310.

Name of this pathway: Butanoate metabolism - Xanthomonas hydrangeae
KEGG pathway xhd00650
Class: Metabolism > Carbohydrate metabolism
